One subsystem of EMBL GEMs Psychrobacter phenylpyruvicus DSM 7000 NBRC 102152, a genome-scale metabolic model of Psychrobacter phenylpyruvicus DSM 7000 NBRC 102152: 14 reactions and 14 genes.
The model file names no subsystems; reactions are grouped by the subsystem or pathway that their identifiers have in BiGG, VMH, KEGG or MetaCyc, so a group may be only a fragment of its pathway.

- 2-Amino-4-hydroxy-6-(erythro-1,2,3-trihydroxypropyl)dihydropteridine triphosphate + 3 H2O -> Dihydroneopterin + 2 H+ + 3 Phosphate in the cytosol. Alkaline phosphatase  Dihydroneopterin (EC 3.1.3.1), encoded by WP_037031426.1.
- Glycolaldehyde + H2O + NAD+ -> Glycolate + 2 H+ + NADH in the cytosol. Glycolaldehyde dehydrogenase (EC 1.2.1.21), no gene assigned.
- ATP + 2 Amino 4 hydroxy 6 hydroxymethyl 7 8 dihydropteridine -> AMP + H+ + 2 Amino 4 hydroxy 6 hydroxymethyl 7 8 dihydropteridine diphosphate in the cytosol. 2-amino-4-hydroxy-6-hydroxymethyldihydropteridine diphosphokinase, encoded by WP_037031744.1.
- 4-Aminobenzoate + 2 Amino 4 hydroxy 6 hydroxymethyl 7 8 dihydropteridine diphosphate -> Dihydropteroate + Diphosphate in the cytosol. Dihydropteroate synthase (EC 2.5.1.15), encoded by WP_028857919.1.
- 7,8-Dihydrofolate + NADP+ <-> NADPH + Folate in the cytosol. Dihydrofolate reductase, encoded by WP_028857839.1.
- NADPH + Folate -> 7,8-Dihydrofolate + NADP+ in the cytosol. Folate reductase (EC 1.5.1.3), encoded by WP_028857839.1.
- 5-Formyltetrahydrofolate + H+ -> H2O + 5,10-Methenyltetrahydrofolate in the cytosol. Aminomethyltransferase (EC 2.1.2.10), encoded by WP_028858966.1.
- H2O + 5,10-Methenyltetrahydrofolate <-> 10-Formyltetrahydrofolate + H+ in the cytosol. Methenyltetrahydrofolate cyclohydrolase (EC 3.5.4.9), encoded by WP_028858690.1.
- 10-Formyltetrahydrofolate + H2O -> Formate + H+ + 5,6,7,8-Tetrahydrofolate in the cytosol. Formyltetrahydrofolate deformylase (EC 3.5.1.10), encoded by WP_051584345.1.
- ATP + Formate + 5,6,7,8-Tetrahydrofolate -> 10-Formyltetrahydrofolate + ADP + Phosphate in the cytosol. Formate-tetrahydrofolate ligase (EC 6.3.4.3), encoded by WP_028857817.1.
- Glycine + NAD+ + 5,6,7,8-Tetrahydrofolate -> CO2 + 5,10-Methylenetetrahydrofolate + NADH + Ammonium in the cytosol. Glycine Cleavage System (EC 2.1.2.10), encoded by WP_028859104.1 and WP_028859305.1 and WP_028859306.1 and WP_028859309.1.
- 5,10-Methylenetetrahydrofolate + NADP+ <-> 5,10-Methenyltetrahydrofolate + NADPH in the cytosol. Methylenetetrahydrofolate dehydrogenase (NADP) (EC 1.5.1.5), encoded by WP_028858690.1.
- H2O + 5,10-Methenyltetrahydrofolate -> 5-Formyltetrahydrofolate + H+ in the cytosol. Tetrahydrofolate aminomethyltransferase (EC 2.1.2.10), encoded by WP_028858651.1.
- 2 H+ + 5,10-Methylenetetrahydrofolate + NADPH -> 5-Methyltetrahydrofolate + NADP+ in the cytosol. 5 10 methylenetetrahydrofolatereductase  NADPH (EC 1.5.1.20), encoded by WP_028858461.1.

Genes: WP_037031426.1, WP_028857839.1, WP_028857919.1, WP_028858966.1, WP_051584345.1, WP_028857817.1, WP_028859104.1, WP_028859305.1, WP_028859306.1, WP_028859309.1, WP_037031744.1, WP_028858690.1, WP_028858461.1, WP_028858651.1

Subsystem: Folate Metabolism